A KEGG organism pathway
Organism: Diachasma alloeum (Eukaryotes > Animals > Insects > Hymenoptera)
Genes are placed on KEGG's reference pathway by orthology. The organism may not use every step.

Interactions and regulation (reference wiring, genes placed by orthology)
  Key: -> activation, -| inhibition, => induced expression, =| repressed expression, --- binding, -+- dissociation, ..> indirect effect, -/- lost interaction, ... state change.
  Syb/nSyb -> 107044131 [STX1A]/107037423 [STX1B_2_3]
  107044648 [VAMP4] -> 107044131 [STX1A]/107037423 [STX1B_2_3]
  107044648 [VAMP4] -> the complex of Syx16 + Vti1a
  Ykt6 -> the complex of Vti1a + Syx8 + Syx7
  Bet1 -> the complex of Sec22 + Membrin + Syx5
  Sec22 -> the complex of Sec20 + Use1 + Syx18

Genes
  107044131: syntaxin-1A isoform X1 [K04560]
  107037423: syntaxin-1A [K08486]
  Syx7 (107046106): syntaxin-7 [K08488]
  Syx16 (107035835): syntaxin-16 [K08489]
  Syx5 (107044506): syntaxin-5 [K08490]
  Syx17 (107048495): syntaxin-17 [K08491]
  Syx18 (107036742): syntaxin-18 [K08492]
  Vti1a (107037080): vesicle transport through interaction with t-SNAREs homolog 1A [K08493]
  Gos28 (107045322): Golgi SNAP receptor complex member 1 [K08495]
  Membrin (107043327): Golgi SNAP receptor complex member 2 [K08496]
  Sec20 (107041246): vesicle transport protein SEC20 [K08497]
  Syx8 (107043113): syntaxin-8 [K08501]
  Bet1 (107036311): BET1 homolog isoform X1 [K08504]
  Use1 (107041814): vesicle transport protein USE1 [K08507]
  Snap29 (107046493): synaptosomal-associated protein 29 [K08509]
  Syb (107037514): vesicle-associated membrane protein 2 [K13504]
  nSyb (107037515): vesicle-associated membrane protein 2 [K13504]
  107044648: synaptobrevin homolog 1 isoform X1 [K08513]
  107046538: uncharacterized protein LOC107046538 [K08515]
  Vamp7 (107046955): vesicle-associated membrane protein 7 [K08515]
  Ykt6 (107039521): synaptobrevin homolog YKT6 [K08516]
  Sec22 (107048272): vesicle-trafficking protein SEC22b-B [K08517]

The pathway described above: SNARE interactions in vesicular transport - Diachasma alloeum
KEGG pathway dam04130
Class: Genetic Information Processing > Folding, sorting and degradation
